A KEGG organism pathway
Organism: Thermomonas sp. HDW16 (Prokaryotes > Bacteria > other Gammaproteobacteria > Thermomonas)
Projected from a reference pathway through KEGG orthologs, so not all of it need apply to this organism.

[Reaction sequence 1]
Step 1: L-Glutamate => N-Acetyl-L-glutamate. Acetyl-CoA + L-Glutamate <=> CoA + N-Acetyl-L-glutamate (R00259, EC 2.3.1.1). Catalysed by bifunctional N-acetylglutamate synthase/kinase: G7079_09300.
Step 2: N-Acetyl-L-glutamate => N-Acetyl-L-glutamate 5-phosphate. ATP + N-Acetyl-L-glutamate <=> ADP + N-Acetyl-L-glutamate 5-phosphate (R02649, EC 2.7.2.8). Catalysed by bifunctional N-acetylglutamate synthase/kinase: G7079_09300.
Step 3: N-Acetyl-L-glutamate 5-phosphate => N-Acetyl-L-glutamate 5-semialdehyde. N-Acetyl-L-glutamate 5-semialdehyde + Orthophosphate + NADP+ <=> N-Acetyl-L-glutamate 5-phosphate + NADPH + H+ (R03443, EC 1.2.1.38). Catalysed by N-acetyl-gamma-glutamyl-phosphate reductase: G7079_09295.
Step 4: N-Acetyl-L-glutamate 5-semialdehyde => N-Acetylornithine. N-Acetylornithine + 2-Oxoglutarate <=> N-Acetyl-L-glutamate 5-semialdehyde + L-Glutamate (R02283, EC 2.6.1.11). Catalysed by acetylornithine/N-succinyldiaminopimelate aminotransferase: G7079_03465.
Step 5: N-Acetylornithine + Carbamoyl phosphate => N-Acetyl-L-citrulline. Carbamoyl phosphate + N-Acetylornithine <=> Orthophosphate + N-Acetyl-L-citrulline (R07245, EC 2.1.3.9). Catalysed by N-acetylornithine carbamoyltransferase: G7079_09315.
Step 6: N-Acetyl-L-citrulline => L-Citrulline. N-Acetyl-L-citrulline + H2O <=> Acetate + L-Citrulline (R09107, EC 3.5.1.16). Catalysed by acetylornithine deacetylase: G7079_09305.
Step 7: L-Citrulline + L-Aspartate => N-(L-Arginino)succinate. ATP + L-Citrulline + L-Aspartate <=> AMP + Diphosphate + N-(L-Arginino)succinate (R01954, EC 6.3.4.5). Catalysed by argininosuccinate synthase: G7079_09310.
Step 8: N-(L-Arginino)succinate => L-Arginine + Fumarate. N-(L-Arginino)succinate <=> Fumarate + L-Arginine (R01086, EC 4.3.2.1). Catalysed by argininosuccinate lyase: argH (G7079_09290).

[Reaction sequence 2 (genes listed for only part of it)]
Step 1: Ammonia => L-Glutamine. ATP + L-Glutamate + Ammonia <=> ADP + Orthophosphate + L-Glutamine (R00253, EC 6.3.1.2). Catalysed by glutamine synthetase: glnA (G7079_00835).
Step 2: L-Glutamine => Carbamoyl phosphate. 2 ATP + L-Glutamine + HCO3- + H2O <=> 2 ADP + Orthophosphate + L-Glutamate + Carbamoyl phosphate (R00575, EC 6.3.5.5). Catalysed by carbamoyl-phosphate synthase large subunit: carB (G7079_07880); carbamoyl-phosphate synthase small subunit: carA (G7079_07885).
Step 3: Carbamoyl phosphate => L-Citrulline. Reaction R01398. No gene is listed for this step.
Step 4: L-Citrulline => N-(L-Arginino)succinate. Reaction R01954 (G7079_09310), as in step 7 of reaction sequence 1.
Step 5: N-(L-Arginino)succinate => L-Arginine. Reaction R01086 (argH), as in step 8 of reaction sequence 1.
Step 6: L-Arginine => CO2 + Ammonia. Reaction R13308. No gene is listed for this step.

[Further reactions]
* N-Acetylornithine => L-Ornithine. N-Acetylornithine + H2O <=> Acetate + L-Ornithine (R00669, EC 3.5.1.16). Catalysed by acetylornithine deacetylase: G7079_09305.
* L-Arginine => L-Ornithine + Urea. L-Arginine + H2O <=> L-Ornithine + Urea (R00551, EC 3.5.3.1). Catalysed by arginase: rocF (G7079_12995).
* L-Glutamate <=> Ammonia. L-Glutamate + NAD+ + H2O <=> 2-Oxoglutarate + Ammonia + NADH + H+ (R00243, EC 1.4.1.2). Catalysed by glutamate dehydrogenase: G7079_08080.
* L-Glutamine => Ammonia. L-Glutamine + H2O <=> L-Glutamate + Ammonia (R00256, EC 6.3.5.5). Catalysed by carbamoyl-phosphate synthase large subunit: carB; carbamoyl-phosphate synthase small subunit: carA.
* 2-Oxoglutarate => L-Glutamate. L-Alanine + 2-Oxoglutarate <=> Pyruvate + L-Glutamate (R00258, EC 2.6.1.2). Catalysed by alanine-synthesizing transaminase: G7079_02560.
* 2-Oxoglutarate => L-Glutamate. L-Aspartate + 2-Oxoglutarate <=> Oxaloacetate + L-Glutamate (R00355, EC 2.6.1.1). Catalysed by aspartate aminotransferase: G7079_11115.

[Compounds on the reference map, across all species]
CO2; Ammonia; L-Glutamate; 2-Oxoglutarate; L-Aspartate; L-Arginine; L-Glutamine; L-Ornithine; Urea; Fumarate; Carbamoyl phosphate; L-Citrulline; N-Acetylornithine; N-Acetyl-L-glutamate; Urea-1-carboxylate; N-Acetyl-L-glutamate 5-semialdehyde; N-(L-Arginino)succinate; N-Acetyl-L-glutamate 5-phosphate; N-Acetyl-L-citrulline; LysW-L-glutamate; LysW-L-glutamyl 5-phosphate; LysW-L-glutamate 5-semialdehyde; LysW-L-ornithine

This pathway is Arginine biosynthesis - Thermomonas sp. HDW16.
KEGG pathway theh00220
Class: Metabolism > Amino acid metabolism

[Modules complete in this genome]
* Ornithine biosynthesis, glutamate => ornithine (M00028)
* Arginine biosynthesis, glutamate => acetylcitrulline => arginine (M00845)

[Related pathways]
* Citrate cycle (TCA cycle); Pyrimidine metabolism; Alanine, aspartate and glutamate metabolism; Arginine and proline metabolism; D-Amino acid metabolism; Nitrogen metabolism
